One subsystem of EMBL GEMs Conchiformibius steedae DSM 2580, a genome-scale metabolic model of Conchiformibius steedae DSM 2580: 112 reactions and 35 genes.
The model file names no subsystems; reactions are grouped by the subsystem or pathway that their identifiers have in BiGG, VMH, KEGG or MetaCyc, so a group may be only a fragment of its pathway.

reaction | equation | compartment | EC | gene rule | PMID
3-oxoacyl-[acyl-carrier-protein] reductase (n-C4:0) | Acetoacetyl-ACP + H+ + NADPH <=> (3R)-3-Hydroxyacyl-[acyl-carrier protein] + NADP+ | cytosol | 1.1.1.100 | WP_027021835.1 | -
3-hydroxyacyl-[acyl-carrier-protein] dehydratase (n-C4:0) | (3R)-3-Hydroxyacyl-[acyl-carrier protein] => But-2-enoyl-[acyl-carrier protein] + H2O | cytosol | 4.2.1.58 | WP_027022230.1 | -
Enoyl-[acyl-carrier-protein] reductase (NADH) (n-C4:0) | But-2-enoyl-[acyl-carrier protein] + H+ + NADH => Butyryl-ACP (n-C4:0ACP) + NAD+ | cytosol | 2.3.1.- | WP_034333167.1 | -
3-oxoacyl-[acyl-carrier-protein] synthase (n-C6:0) | Butyryl-ACP (n-C4:0ACP) + H+ + Malonyl-[acyl-carrier protein] => 3-Oxohexanoyl-[acyl-carrier protein] + Acyl carrier protein + CO2 | cytosol | 2.3.1.86 | WP_027021025.1 or WP_027022466.1 or WP_027022772.1 | -
3-oxoacyl-[acyl-carrier-protein] reductase (n-C6:0) | 3-Oxohexanoyl-[acyl-carrier protein] + H+ + NADPH <=> (R)-3-Hydroxyhexanoyl-[acyl-carrier protein] + NADP+ | cytosol | 2.3.1.86 | WP_027021835.1 | -
3-hydroxyacyl-[acyl-carrier-protein] dehydratase (n-C6:0) | (R)-3-Hydroxyhexanoyl-[acyl-carrier protein] => H2O + Trans-Hex-2-enoyl-[acyl-carrier protein] | cytosol | 4.2.1.59 | WP_027022230.1 | -
Enoyl-[acyl-carrier-protein] reductase (NADH) (n-C6:0) | H+ + NADH + Trans-Hex-2-enoyl-[acyl-carrier protein] => Hexanoyl-ACP (n-C6:0ACP) + NAD+ | cytosol | 2.3.1.- | WP_034333167.1 | -
3-oxoacyl-[acyl-carrier-protein] synthase (n-C8:0) | H+ + Hexanoyl-ACP (n-C6:0ACP) + Malonyl-[acyl-carrier protein] => 3-Oxooctanoyl-[acyl-carrier protein] + Acyl carrier protein + CO2 | cytosol | 2.3.1.86 | WP_027021025.1 or WP_027022466.1 or WP_027022772.1 | -
3-oxoacyl-[acyl-carrier-protein] reductase (n-C8:0) | 3-Oxooctanoyl-[acyl-carrier protein] + H+ + NADPH <=> (R)-3-Hydroxyoctanoyl-[acyl-carrier protein] + NADP+ | cytosol | 2.3.1.86 | WP_027021835.1 | -
3-hydroxyacyl-[acyl-carrier-protein] dehydratase (n-C8:0) | (R)-3-Hydroxyoctanoyl-[acyl-carrier protein] => H2O + Trans-Oct-2-enoyl-[acyl-carrier protein] | cytosol | 4.2.1.59 | WP_027022230.1 | -
Enoyl-[acyl-carrier-protein] reductase (NADH) (n-C8:0) | H+ + NADH + Trans-Oct-2-enoyl-[acyl-carrier protein] => NAD+ + Octanoyl-ACP (n-C8:0ACP) | cytosol | 2.3.1.- | WP_034333167.1 | -
3-oxoacyl-[acyl-carrier-protein] synthase (n-C10:0) | H+ + Malonyl-[acyl-carrier protein] + Octanoyl-ACP (n-C8:0ACP) => 3-Oxodecanoyl-[acyl-carrier protein] + Acyl carrier protein + CO2 | cytosol | 2.3.1.86 | WP_027021025.1 or WP_027022466.1 or WP_027022772.1 | -
3-oxoacyl-[acyl-carrier-protein] reductase (n-C10:0) | 3-Oxodecanoyl-[acyl-carrier protein] + H+ + NADPH <=> (R)-3-Hydroxydecanoyl-[acyl-carrier protein] + NADP+ | cytosol | 2.3.1.86 | WP_027021835.1 | -
3-hydroxyacyl-[acyl-carrier-protein] dehydratase (n-C10:0) | (R)-3-Hydroxydecanoyl-[acyl-carrier protein] => H2O + Trans-Dec-2-enoyl-[acyl-carrier protein] | cytosol | 4.2.1.59 | WP_027022230.1 | -
Enoyl-[acyl-carrier-protein] reductase (NADH) (n-C10:0) | H+ + NADH + Trans-Dec-2-enoyl-[acyl-carrier protein] => Decanoyl-ACP (n-C10:0ACP) + NAD+ | cytosol | 2.3.1.- | WP_034333167.1 | -
3-oxoacyl-[acyl-carrier-protein] synthase (n-C12:0) | Decanoyl-ACP (n-C10:0ACP) + H+ + Malonyl-[acyl-carrier protein] => 3-Oxododecanoyl-[acyl-carrier protein] + Acyl carrier protein + CO2 | cytosol | 2.3.1.86 | WP_027021025.1 or WP_027022466.1 or WP_027022772.1 | -
3-oxoacyl-[acyl-carrier-protein] reductase (n-C12:0) | 3-Oxododecanoyl-[acyl-carrier protein] + H+ + NADPH <=> (R)-3-Hydroxydodecanoyl-[acyl-carrier protein] + NADP+ | cytosol | 2.3.1.86 | WP_027021835.1 | -
3-hydroxyacyl-[acyl-carrier-protein] dehydratase (n-C12:0) | (R)-3-Hydroxydodecanoyl-[acyl-carrier protein] => H2O + Trans-Dodec-2-enoyl-[acyl-carrier protein] | cytosol | 4.2.1.59 | WP_027022230.1 | -
Enoyl-[acyl-carrier-protein] reductase (NADH) (n-C12:0) | H+ + NADH + Trans-Dodec-2-enoyl-[acyl-carrier protein] => Dodecanoyl-ACP (n-C12:0ACP) + NAD+ | cytosol | 2.3.1.- | WP_034333167.1 | -
3-oxoacyl-[acyl-carrier-protein] synthase (n-C14:0) | Dodecanoyl-ACP (n-C12:0ACP) + H+ + Malonyl-[acyl-carrier protein] => 3-Oxotetradecanoyl-[acyl-carrier protein] + Acyl carrier protein + CO2 | cytosol | 2.3.1.86 | WP_027021025.1 or WP_027022466.1 or WP_027022772.1 | -
3-oxoacyl-[acyl-carrier-protein] reductase (n-C14:0) | 3-Oxotetradecanoyl-[acyl-carrier protein] + H+ + NADPH <=> (R)-3-Hydroxytetradecanoyl-[acyl-carrier protein] + NADP+ | cytosol | 2.3.1.86 | WP_027021835.1 | -
3-hydroxyacyl-[acyl-carrier-protein] dehydratase (n-C14:0) | (R)-3-Hydroxytetradecanoyl-[acyl-carrier protein] => H2O + Trans-Tetradec-2-enoyl-[acyl-carrier protein] | cytosol | 4.2.1.59 | WP_027022230.1 | -
Enoyl-[acyl-carrier-protein] reductase (NADH) (n-C14:0) | H+ + NADH + Trans-Tetradec-2-enoyl-[acyl-carrier protein] => Myristoyl-ACP (n-C14:0ACP) + NAD+ | cytosol | 2.3.1.- | WP_034333167.1 | -
3-oxoacyl-[acyl-carrier-protein] synthase (n-C16:0) | H+ + Malonyl-[acyl-carrier protein] + Myristoyl-ACP (n-C14:0ACP) => 3-Oxohexadecanoyl-[acyl-carrier protein] + Acyl carrier protein + CO2 | cytosol | 2.3.1.86 | WP_027021025.1 or WP_027022466.1 or WP_027022772.1 | -
3-oxoacyl-[acyl-carrier-protein] reductase (n-C16:0) | 3-Oxohexadecanoyl-[acyl-carrier protein] + H+ + NADPH <=> R-3-hydroxypalmitoyl-[acyl-carrier protein] + NADP+ | cytosol | 2.3.1.86 | WP_027021835.1 | -
3-hydroxyacyl-[acyl-carrier-protein] dehydratase (n-C16:0) | R-3-hydroxypalmitoyl-[acyl-carrier protein] => H2O + Trans-Hexadec-2-enoyl-[acyl-carrier protein] | cytosol | 4.2.1.59 | WP_027022230.1 | -
Enoyl-[acyl-carrier-protein] reductase (NADH) (n-C16:0) | H+ + NADH + Trans-Hexadec-2-enoyl-[acyl-carrier protein] => NAD+ + Palmitoyl-ACP (n-C16:0ACP) | cytosol | 1.3.1.9 | WP_034333167.1 | -
3-oxoacyl-[acyl-carrier-protein] synthase (n-C18:0) | H+ + Malonyl-[acyl-carrier protein] + Palmitoyl-ACP (n-C16:0ACP) => 3-Oxooctadecanoyl-[acyl-carrier protein] + Acyl carrier protein + CO2 | cytosol | 2.3.1.41 | WP_027021025.1 or WP_027022466.1 or WP_027022772.1 | -
3-oxoacyl-[acyl-carrier-protein] reductase (n-C18:0) | 3-Oxooctadecanoyl-[acyl-carrier protein] + H+ + NADPH <=> (R)-3-Hydroxyoctadecanoyl-[acyl-carrier protein] + NADP+ | cytosol | 1.1.1.100 | WP_027021835.1 | -
3-hydroxyacyl-[acyl-carrier-protein] dehydratase (n-C18:0) | (R)-3-Hydroxyoctadecanoyl-[acyl-carrier protein] => H2O + Trans-octadec-2-enoyl-[acyl-carrier protein] | cytosol | 4.2.1.61 | WP_027022230.1 | -
Enoyl-[acyl-carrier-protein] reductase (NADH) (n-C18:0) | H+ + NADH + Trans-octadec-2-enoyl-[acyl-carrier protein] => NAD+ + Octadecanoyl-ACP (n-C18:0ACP) | cytosol | 1.3.1.9 | WP_034333167.1 | -
Enoyl-[acyl-carrier-protein] reductase (NADPH) (n-C18:0) | H+ + NADPH + Trans-octadec-2-enoyl-[acyl-carrier protein] => NADP+ + Octadecanoyl-ACP (n-C18:0ACP) | cytosol | 1.3.1.10 | WP_034333167.1 | -
Acyl-[acyl-carrier-protein] synthetase (n-C14:0) | Acyl carrier protein + ATP + Tetradecanoate (n-C14:0) => AMP + Myristoyl-ACP (n-C14:0ACP) + Diphosphate | cytosol | 6.2.1.20 | WP_034333085.1 or WP_051532098.1 | -
Acyl-[acyl-carrier-protein] synthetase  (n-C14:1) | Acyl carrier protein + ATP + Tetradecenoate (n-C14:1) => AMP + Diphosphate + Cis-tetradec-7-enoyl-[acyl-carrier protein] (n-C14:1) | cytosol | 6.2.1.20 | WP_034333085.1 or WP_051532098.1 | -
3-oxoacyl-[acyl-carrier-protein] synthase (n-C16:1) | H+ + Malonyl-[acyl-carrier protein] + Cis-tetradec-7-enoyl-[acyl-carrier protein] (n-C14:1) => 3-oxo-cis-palm-9-eoyl-[acyl-carrier protein] + Acyl carrier protein + CO2 | cytosol | 2.3.1.41 | WP_027021025.1 or WP_027022466.1 or WP_027022772.1 | -
3-oxoacyl-[acyl-carrier-protein] reductase (n-C16:1) | 3-oxo-cis-palm-9-eoyl-[acyl-carrier protein] + H+ + NADPH => (R)-3-hydroxy-cis-palm-9-eoyl-[acyl-carrier protein] + NADP+ | cytosol | 1.1.1.100 | WP_027021835.1 | -
3-hydroxyacyl-[acyl-carrier-protein] dehydratase (n-C16:1) | (R)-3-hydroxy-cis-palm-9-eoyl-[acyl-carrier protein] => H2O + Trans-3-cis-9-palmitoleoyl-[acyl-carrier protein] | cytosol | 4.2.1.61 | WP_027022230.1 | -
Enoyl-[acyl-carrier-protein] reductase (NADH) (n-C16:1) | H+ + NADH + Trans-3-cis-9-palmitoleoyl-[acyl-carrier protein] => Cis-hexadec-9-enoyl-[acyl-carrier protein] (n-C16:1) + NAD+ | cytosol | 1.3.1.9 | WP_034333167.1 | -
3-oxoacyl-[acyl-carrier-protein] synthase (n-C18:1) | H+ + Cis-hexadec-9-enoyl-[acyl-carrier protein] (n-C16:1) + Malonyl-[acyl-carrier protein] => 3-oxo-cis-vacc-11-enoyl-[acyl-carrier protein] + Acyl carrier protein + CO2 | cytosol | 2.3.1.179 | WP_027021025.1 or WP_027022466.1 or WP_027022772.1 | -
3-oxoacyl-[acyl-carrier-protein] reductase (n-C18:1) | 3-oxo-cis-vacc-11-enoyl-[acyl-carrier protein] + H+ + NADPH => (R)-3-hydroxy-cis-vacc-11-enoyl-[acyl-carrier protein] + NADP+ | cytosol | 1.1.1.100 | WP_027021835.1 | -
3-hydroxyacyl-[acyl-carrier-protein] dehydratase (n-C18:1) | (R)-3-hydroxy-cis-vacc-11-enoyl-[acyl-carrier protein] => H2O + Trans-3-cis-11-vacceoyl-[acyl-carrier protein] | cytosol | 4.2.1.61 | WP_027022230.1 | -
Enoyl-[acyl-carrier-protein] reductase (NADH) (n-C18:1) | H+ + NADH + Trans-3-cis-11-vacceoyl-[acyl-carrier protein] => NAD+ + Cis-octadec-11-enoyl-[acyl-carrier protein] (n-C18:1) | cytosol | 1.3.1.9 | WP_034333167.1 | -
Enoyl-[acyl-carrier-protein] reductase (NADPH) (n-C18:1) | H+ + NADPH + Trans-3-cis-11-vacceoyl-[acyl-carrier protein] => NADP+ + Cis-octadec-11-enoyl-[acyl-carrier protein] (n-C18:1) | cytosol | 1.3.1.10 | WP_034333167.1 | -
Acyl-[acyl-carrier-protein] synthetase  (n-C16:0) | Acyl carrier protein + ATP + Hexadecanoate (n-C16:0) => AMP + Palmitoyl-ACP (n-C16:0ACP) + Diphosphate | cytosol | 6.2.1.20 | WP_034333085.1 or WP_051532098.1 | -
Acyl-[acyl-carrier-protein] synthetase  (n-C16:1) | Acyl carrier protein + ATP + Hexadecenoate (n-C16:1) => AMP + Cis-hexadec-9-enoyl-[acyl-carrier protein] (n-C16:1) + Diphosphate | cytosol | - | WP_034333085.1 or WP_051532098.1 | -
Acyl-[acyl-carrier-protein] synthetase  (n-C18:1) | Acyl carrier protein + ATP + Octadecenoate (n-C18:1) => AMP + Cis-octadec-11-enoyl-[acyl-carrier protein] (n-C18:1) + Diphosphate | cytosol | - | WP_034333085.1 or WP_051532098.1 | -
Acyl-[acyl-carrier-protein] synthetase  (n-C18:0) | Acyl carrier protein + ATP + Octadecanoate (n-C18:0) => AMP + Octadecanoyl-ACP (n-C18:0ACP) + Diphosphate | cytosol | 6.2.1.20 | WP_034333085.1 or WP_051532098.1 | -
Acyl-[acyl-carrier-protein] synthetase  (n-C12:0) | Acyl carrier protein + ATP + Dodecanoate (n-C12:0) => AMP + Dodecanoyl-ACP (n-C12:0ACP) + Diphosphate | cytosol | 6.2.1. | WP_034333085.1 or WP_051532098.1 | -
Acyl-[acyl-carrier-protein] synthetase  (n-C10:0) | Acyl carrier protein + ATP + Decanoate (n-C10:0) => AMP + Decanoyl-ACP (n-C10:0ACP) + Diphosphate | cytosol | 6.2.1.20 | WP_034333085.1 or WP_051532098.1 | -
Acyl-[acyl-carrier-protein] synthetase  (n-C8:0) | Acyl carrier protein + ATP + Octanoate (n-C8:0) => AMP + Octanoyl-ACP (n-C8:0ACP) + Diphosphate | cytosol | 6.2.1. | WP_034333085.1 or WP_051532098.1 | -
Enoyl-[acyl-carrier-protein] reductase (NADPH) (n-C16:1) | H+ + NADPH + Trans-3-cis-9-palmitoleoyl-[acyl-carrier protein] => Cis-hexadec-9-enoyl-[acyl-carrier protein] (n-C16:1) + NADP+ | cytosol | 1.3.1.10 | WP_034333167.1 | -
Enoyl-[acyl-carrier-protein] reductase (NADPH) (n-C16:0) | H+ + NADPH + Trans-Hexadec-2-enoyl-[acyl-carrier protein] => NADP+ + Palmitoyl-ACP (n-C16:0ACP) | cytosol | 1.3.1.10 | WP_034333167.1 | -
Enoyl-[acyl-carrier-protein] reductase (NADPH) (n-C14:0) | H+ + NADPH + Trans-Tetradec-2-enoyl-[acyl-carrier protein] => Myristoyl-ACP (n-C14:0ACP) + NADP+ | cytosol | 2.3.1.86 | WP_034333167.1 | -
Enoyl-[acyl-carrier-protein] reductase (NADPH) (n-C12:0) | H+ + NADPH + Trans-Dodec-2-enoyl-[acyl-carrier protein] => Dodecanoyl-ACP (n-C12:0ACP) + NADP+ | cytosol | 2.3.1.86 | WP_034333167.1 | -
Enoyl-[acyl-carrier-protein] reductase (NADPH) (n-C10:0) | H+ + NADPH + Trans-Dec-2-enoyl-[acyl-carrier protein] => Decanoyl-ACP (n-C10:0ACP) + NADP+ | cytosol | 2.3.1.86 | WP_034333167.1 | -
Trans-2-decenoyl-ACP isomerase | Trans-Dec-2-enoyl-[acyl-carrier protein] <=> Cis-dec-3-enoyl-[acyl-carrier protein] (n-C10:1) | cytosol | - | - | -
3-oxoacyl-[acyl-carrier-protein] synthase (n-C12:1) | Cis-dec-3-enoyl-[acyl-carrier protein] (n-C10:1) + H+ + Malonyl-[acyl-carrier protein] => 3-oxo-cis-dodec-5-enoyl-[acyl-carrier protein] + Acyl carrier protein + CO2 | cytosol | 2.3.1.41 | WP_027021025.1 or WP_027022466.1 or WP_027022772.1 | -
3-oxoacyl-[acyl-carrier-protein] reductase (n-C12:1) | 3-oxo-cis-dodec-5-enoyl-[acyl-carrier protein] + H+ + NADPH => (R)-3-hydroxy-cis-dodec-5-enoyl-[acyl-carrier protein] + NADP+ | cytosol | 1.1.1.100 | WP_027021835.1 | -
3-hydroxyacyl-[acyl-carrier-protein] dehydratase (n-C12:1) | (R)-3-hydroxy-cis-dodec-5-enoyl-[acyl-carrier protein] => H2O + Trans-3-cis-5-dodecenoyl-[acyl-carrier protein] | cytosol | 4.2.1.61 | WP_027022230.1 | -
Enoyl-[acyl-carrier-protein] reductase (NADH) (n-C12:1) | H+ + NADH + Trans-3-cis-5-dodecenoyl-[acyl-carrier protein] => Cis-dodec-5-enoyl-[acyl-carrier protein] (n-C12:1) + NAD+ | cytosol | 1.3.1.9 | WP_034333167.1 | -
3-oxoacyl-[acyl-carrier-protein] synthase (n-C14:1) | Cis-dodec-5-enoyl-[acyl-carrier protein] (n-C12:1) + H+ + Malonyl-[acyl-carrier protein] => 3-oxo-cis-myristol-7-eoyl-[acyl-carrier protein] + Acyl carrier protein + CO2 | cytosol | 2.3.1.41 | WP_027021025.1 or WP_027022466.1 or WP_027022772.1 | -
3-oxoacyl-[acyl-carrier-protein] reductase (n-C14:1) | 3-oxo-cis-myristol-7-eoyl-[acyl-carrier protein] + H+ + NADPH => (R)-3-hydroxy-cis-myristol-7-eoyl-[acyl-carrier protein] + NADP+ | cytosol | 1.1.1.100 | WP_027021835.1 | -
3-hydroxyacyl-[acyl-carrier-protein] dehydratase (n-C14:1) | (R)-3-hydroxy-cis-myristol-7-eoyl-[acyl-carrier protein] => H2O + Trans-3-cis-7-myristoleoyl-[acyl-carrier protein] | cytosol | 4.2.1.61 | WP_027022230.1 | -
Enoyl-[acyl-carrier-protein] reductase (NADH) (n-C14:1) | H+ + NADH + Trans-3-cis-7-myristoleoyl-[acyl-carrier protein] => NAD+ + Cis-tetradec-7-enoyl-[acyl-carrier protein] (n-C14:1) | cytosol | 1.3.1.9 | WP_034333167.1 | -
Enoyl-[acyl-carrier-protein] reductase (NADPH) (n-C14:1) | H+ + NADPH + Trans-3-cis-7-myristoleoyl-[acyl-carrier protein] => NADP+ + Cis-tetradec-7-enoyl-[acyl-carrier protein] (n-C14:1) | cytosol | 1.3.1.10 | WP_034333167.1 | -
Enoyl-[acyl-carrier-protein] reductase (NADPH) (n-C12:1) | H+ + NADPH + Trans-3-cis-5-dodecenoyl-[acyl-carrier protein] => Cis-dodec-5-enoyl-[acyl-carrier protein] (n-C12:1) + NADP+ | cytosol | 1.3.1.10 | WP_034333167.1 | -
Enoyl-[acyl-carrier-protein] reductase (NADPH) (n-C8:0) | H+ + NADPH + Trans-Oct-2-enoyl-[acyl-carrier protein] => NADP+ + Octanoyl-ACP (n-C8:0ACP) | cytosol | 2.3.1.86 | WP_034333167.1 | -
Enoyl-[acyl-carrier-protein] reductase (NADPH) (n-C6:0) | H+ + NADPH + Trans-Hex-2-enoyl-[acyl-carrier protein] => Hexanoyl-ACP (n-C6:0ACP) + NADP+ | cytosol | 2.3.1.86 | WP_034333167.1 | -
Enoyl-[acyl-carrier-protein] reductase (NADPH) (n-C4:0) | But-2-enoyl-[acyl-carrier protein] + H+ + NADPH => Butyryl-ACP (n-C4:0ACP) + NADP+ | cytosol | 2.3.1.86 | WP_034333167.1 | -
D-alanine-D-alanine ligase (reversible) | 2 D-Alanine + ATP <=> ADP + D-Alanyl-D-alanine + H+ + Phosphate | cytosol | 6.3.2.4 | WP_027021855.1 | -
UDP-N-acetylmuramoyl-L-alanyl-D-glutamyl-meso-2,6-diaminopimeloyl-D-alanyl-D-alanine synthetase | D-Alanyl-D-alanine + ATP + UDP-N-acetylmuramoyl-L-alanyl-D-gamma-glutamyl-meso-2,6-diaminopimelate => ADP + H+ + Phosphate + UDP-N-acetylmuramoyl-L-alanyl-D-glutamyl-meso-2,6-diaminopimeloyl-D-alanyl-D-alanine | cytosol | 6.3.2.10 | WP_051531947.1 | -
Phospho-N-acetylmuramoyl-pentapeptide-transferase (meso-2,6-diaminopimelate) | Undecaprenyl phosphate + UDP-N-acetylmuramoyl-L-alanyl-D-glutamyl-meso-2,6-diaminopimeloyl-D-alanyl-D-alanine => Undecaprenyl-diphospho-N-acetylmuramoyl-L-alanyl-D-glutamyl-meso-2,6-diaminopimeloyl-D-alanyl-D-alanine + UMP | cytosol | 2.7.8.13 | WP_027021174.1 | -
UDP-N-acetylglucosamine-N-acetylmuramyl-(pentapeptide)pyrophosphoryl-undecaprenol N-acetylglucosamine transferase | UDP-N-acetyl-D-glucosamine + Undecaprenyl-diphospho-N-acetylmuramoyl-L-alanyl-D-glutamyl-meso-2,6-diaminopimeloyl-D-alanyl-D-alanine => H+ + Undecaprenyl-diphospho-N-acetylmuramoyl-(N-acetylglucosamine)-L-ala-D-glu-meso-2,6-diaminopimeloyl-D-ala-D-ala + UDP | cytosol | 2.4.1.227 | WP_027021187.1 | -
Fatty-acid-CoA ligase (decanoate transport via vectoral Co-A coupling) | ATP [cytosol] + CoA [cytosol] + Decanoate (n-C10:0) [periplasm] + H+ [periplasm] => AMP [cytosol] + Decanoyl-CoA (n-C10:0CoA) [cytosol] + H+ [cytosol] + Diphosphate [cytosol] | several | - | WP_027021444.1 | -
Fatty-acid-CoA thioesterase (decanoate) | Decanoyl-CoA (n-C10:0CoA) + H2O => CoA + Decanoate (n-C10:0) + H+ | cytosol | 3.1.2.2 | - | -
Fatty-acid-CoA ligase (dodecanoate transport via vectoral Co-A coupling) | ATP [cytosol] + CoA [cytosol] + Dodecanoate (n-C12:0) [periplasm] + H+ [periplasm] => AMP [cytosol] + Dodecanoyl-CoA (n-C12:0CoA) [cytosol] + H+ [cytosol] + Diphosphate [cytosol] | several | - | WP_027021444.1 | -
Fatty-acid-CoA thioesterase (dodecanoate) | Dodecanoyl-CoA (n-C12:0CoA) + H2O => CoA + Dodecanoate (n-C12:0) + H+ | cytosol | 3.1.2.2 | - | -
Fatty-acid-CoA ligase (tetradecanoate transport via vectoral Co-A coupling) | ATP [cytosol] + CoA [cytosol] + H+ [periplasm] + Tetradecanoate (n-C14:0) [periplasm] => AMP [cytosol] + H+ [cytosol] + Diphosphate [cytosol] + Tetradecanoyl-CoA (n-C14:0CoA) [cytosol] | several | - | WP_027021444.1 | -
Fatty-acid-CoA thioesterase (tetradecanoate) | H2O + Tetradecanoyl-CoA (n-C14:0CoA) => CoA + H+ + Tetradecanoate (n-C14:0) | cytosol | 3.1.2.2 | WP_084481870.1 | -
Fatty-acid-CoA ligase (tetradecenoate transport via vectoral Co-A coupling) | ATP [cytosol] + CoA [cytosol] + H+ [periplasm] + Tetradecenoate (n-C14:1) [periplasm] => AMP [cytosol] + H+ [cytosol] + Diphosphate [cytosol] + Tetradecenoyl-CoA (n-C14:1CoA) [cytosol] | several | - | WP_027021444.1 | -
Fatty-acid-CoA thioesterase (tetradecenoate) | H2O + Tetradecenoyl-CoA (n-C14:1CoA) => CoA + H+ + Tetradecenoate (n-C14:1) | cytosol | - | - | -
Fatty-acid-CoA ligase (hexadecanoate transport via vectoral Co-A coupling) | ATP [cytosol] + CoA [cytosol] + H+ [periplasm] + Hexadecanoate (n-C16:0) [periplasm] => AMP [cytosol] + H+ [cytosol] + Palmitoyl-CoA (n-C16:0CoA) [cytosol] + Diphosphate [cytosol] | several | - | WP_027021444.1 | -
Fatty-acid-CoA thioesterase (hexadecanoate) | H2O + Palmitoyl-CoA (n-C16:0CoA) => CoA + H+ + Hexadecanoate (n-C16:0) | cytosol | 3.1.2.22 | WP_084481870.1 | -
Fatty-acid-CoA ligase (hexadecenoate transport via vectoral Co-A coupling) | ATP [cytosol] + CoA [cytosol] + H+ [periplasm] + Hexadecenoate (n-C16:1) [periplasm] => AMP [cytosol] + H+ [cytosol] + Hexadecenoyl-CoA (n-C16:1CoA) [cytosol] + Diphosphate [cytosol] | several | - | WP_027021444.1 | -
Fatty-acid-CoA thioesterase (hexadecenoate) | H2O + Hexadecenoyl-CoA (n-C16:1CoA) => CoA + H+ + Hexadecenoate (n-C16:1) | cytosol | - | WP_084481870.1 | -
Fatty-acid-CoA ligase (octadecanoate transport via vectoral Co-A coupling) | ATP [cytosol] + CoA [cytosol] + H+ [periplasm] + Octadecanoate (n-C18:0) [periplasm] => AMP [cytosol] + H+ [cytosol] + Diphosphate [cytosol] + Stearoyl-CoA (n-C18:0CoA) [cytosol] | several | - | WP_027021444.1 | -
Fatty-acid-CoA thioesterase (octadecanoate) | H2O + Stearoyl-CoA (n-C18:0CoA) => CoA + H+ + Octadecanoate (n-C18:0) | cytosol | 3.1.2.2 | - | -
Fatty-acid-CoA ligase (octadecenoate transport via vectoral Co-A coupling) | ATP [cytosol] + CoA [cytosol] + H+ [periplasm] + Octadecenoate (n-C18:1) [periplasm] => AMP [cytosol] + H+ [cytosol] + Octadecenoyl-CoA (n-C18:1CoA) [cytosol] + Diphosphate [cytosol] | several | - | WP_027021444.1 | -
Fatty-acid-CoA thioesterase (octadecenoate) | H2O + Octadecenoyl-CoA (n-C18:1CoA) => CoA + H+ + Octadecenoate (n-C18:1) | cytosol | - | - | -
Fatty-acid-CoA ligase (hexanoate transport via vectoral Co-A coupling) | ATP [cytosol] + CoA [cytosol] + H+ [periplasm] + Hexanoate (n-C6:0) [periplasm] => AMP [cytosol] + H+ [cytosol] + Hexanoyl-CoA (n-C6:0CoA) [cytosol] + Diphosphate [cytosol] | several | - | WP_027021444.1 | -
Fatty-acid-CoA thioesterase (hexanoate) | H2O + Hexanoyl-CoA (n-C6:0CoA) => CoA + H+ + Hexanoate (n-C6:0) | cytosol | - | - | -
Fatty-acid-CoA ligase (octanoate transport via vectoral Co-A coupling) | ATP [cytosol] + CoA [cytosol] + H+ [periplasm] + Octanoate (n-C8:0) [periplasm] => AMP [cytosol] + H+ [cytosol] + Octanoyl-CoA (n-C8:0CoA) [cytosol] + Diphosphate [cytosol] | several | - | WP_027021444.1 | -
Fatty-acid-CoA thioesterase (octanoate) | H2O + Octanoyl-CoA (n-C8:0CoA) => CoA + H+ + Octanoate (n-C8:0) | cytosol | - | - | -
Glucosamine-1-phosphate N-acetyltransferase | Acetyl-CoA + D-Glucosamine 1-phosphate => N-Acetyl-D-glucosamine 1-phosphate + CoA + H+ | cytosol | 2.3.1.157 | WP_027022164.1 | -
UDP-N-acetylglucosamine diphosphorylase | N-Acetyl-D-glucosamine 1-phosphate + H+ + UTP => Diphosphate + UDP-N-acetyl-D-glucosamine | cytosol | 2.7.7.23 | WP_027022164.1 | -
UDP-N-acetylglucosamine 1-carboxyvinyltransferase | Phosphoenolpyruvate + UDP-N-acetyl-D-glucosamine => Phosphate + UDP-N-acetyl-3-O-(1-carboxyvinyl)-D-glucosamine | cytosol | 2.5.1.7 | WP_027021851.1 | -
UDP-N-acetylenolpyruvoylglucosamine reductase | H+ + NADPH + UDP-N-acetyl-3-O-(1-carboxyvinyl)-D-glucosamine => NADP+ + UDP-N-acetylmuramate | cytosol | 1.3.1.98 | WP_027022173.1 | -
UDP-N-acetylmuramoyl-L-alanine synthetase | L-Alanine + ATP + UDP-N-acetylmuramate => ADP + H+ + Phosphate + UDP-N-acetylmuramoyl-L-alanine | cytosol | 6.3.2.8 | WP_027021856.1 | -
UDP-N-acetylmuramoyl-L-alanyl-D-glutamate synthetase | ATP + D-Glutamate + UDP-N-acetylmuramoyl-L-alanine => ADP + H+ + Phosphate + UDP-N-acetylmuramoyl-L-alanyl-D-glutamate | cytosol | 6.3.2.9 | WP_027021176.1 | -
UDP-N-acetylmuramoyl-L-alanyl-D-glutamyl-meso-2,6-diaminopimelate synthetase | Meso-2,6-Diaminoheptanedioate + ATP + UDP-N-acetylmuramoyl-L-alanyl-D-glutamate => ADP + H+ + Phosphate + UDP-N-acetylmuramoyl-L-alanyl-D-gamma-glutamyl-meso-2,6-diaminopimelate | cytosol | 6.3.2.13 | WP_027021171.1 | -
Glucose-1-phosphate thymidylyltransferase | DTTP + D-Glucose 1-phosphate + H+ => DTDPglucose + Diphosphate | cytosol | 2.7.7.24 | WP_027021645.1 or WP_027022111.1 | -
DTDPglucose 4,6-dehydratase | DTDPglucose => DTDP-4-dehydro-6-deoxy-D-glucose + H2O | cytosol | 4.2.1.46 | WP_027021113.1 or WP_027021756.1 | -
DTDP-4-dehydrorhamnose 3,5-epimerase | DTDP-4-dehydro-6-deoxy-D-glucose => DTDP-4-dehydro-6-deoxy-L-mannose | cytosol | 5.1.3.13 | WP_027021646.1 | -
DTDP-4-dehydrorhamnose reductase | DTDP-4-dehydro-6-deoxy-L-mannose + H+ + NADPH => DTDP-L-rhamnose + NADP+ | cytosol | 1.1.1.133 | WP_051532005.1 | -
UTP-glucose-1-phosphate uridylyltransferase (irreversible) | D-Glucose 1-phosphate + H+ + UTP => Diphosphate + UDPglucose | cytosol | 2.7.7.9 | WP_027022171.1 | -
Glutamine-fructose-6-phosphate transaminase | D-Fructose 6-phosphate + L-Glutamine => D-Glucosamine 6-phosphate + L-Glutamate | cytosol | 2.6.1.16 | WP_027022175.1 | -
Phosphoglucosamine mutase | D-Glucosamine 1-phosphate <=> D-Glucosamine 6-phosphate | cytosol | 5.4.2.10 | WP_027021240.1 | -
Glutamate racemase | D-Glutamate <=> L-Glutamate | cytosol | 5.1.1.3 | WP_027021654.1 | -
Myo-inositol 1-phosphatase | H2O + 1D-myo-Inositol 1-phosphate => Myo-Inositol + Phosphate | cytosol | 3.1.3.25 | WP_027021561.1 or WP_027021877.1 | -
Phospholipase A (phosphatidylglycerol) | H2O + 0.02 Phosphatidylglycerol (Ecoli) => H+ + 0.36 Hexadecanoate (n-C16:0) + 0.07 Hexadecenoate (n-C16:1) + 0.5 Octadecenoate (n-C18:1) + 0.02 Tetradecanoate (n-C14:0) + 0.05 Tetradecenoate (n-C14:1) + 0.02 Acyl-glycerophosphoglycerol (E.coli) | cytosol | - | WP_084481848.1 | -
Lysophospholipase L (acyl-glycerophosphoglycerol) | H2O + 0.02 Acyl-glycerophosphoglycerol (E.coli) => Glycerophosphoglycerol + H+ + 0.36 Hexadecanoate (n-C16:0) + 0.07 Hexadecenoate (n-C16:1) + 0.5 Octadecenoate (n-C18:1) + 0.02 Tetradecanoate (n-C14:0) + 0.05 Tetradecenoate (n-C14:1) | cytosol | - | - | -
Undecaprenyl-diphosphatase | H2O + Undecaprenyl diphosphate => H+ + Phosphate + Undecaprenyl phosphate | cytosol | - | WP_027021222.1 or WP_051531926.1 | -

Genes: WP_027022230.1, WP_027021835.1, WP_027021025.1, WP_027022466.1, WP_027022772.1, WP_034333085.1, WP_051532098.1, WP_027021855.1, WP_034333167.1, WP_084481870.1, WP_027021444.1, WP_027022164.1, WP_027021645.1, WP_027022111.1, WP_027022171.1, WP_027022175.1, WP_027021654.1, WP_027021561.1, WP_027021877.1, WP_027021174.1, WP_027021240.1, WP_084481848.1, WP_027021646.1, WP_051532005.1, WP_027021113.1, WP_027021756.1, WP_027021171.1, WP_027021851.1, WP_027021187.1, WP_027021176.1, WP_027021856.1, WP_027022173.1, WP_027021222.1, WP_051531926.1, WP_051531947.1

Subsystem: Cell Envelope Biosynthesis